Organism: Sphingomonas parva (ex Maeng et al. 2020). Proteins placed by automatic annotation (unreviewed entries).

Sub-pathway: 1-deoxy-D-xylulose 5-phosphate from D-glyceraldehyde 3-phosphate and pyruvate
Step 1 of 1: 1-deoxy-D-xylulose-5-phosphate synthase (EC 2.2.1.7). Genes: dxs (E2493_07010, A0A4Y8ZV37)
  D-glyceraldehyde 3-phosphate + pyruvate + H(+) = 1-deoxy-D-xylulose 5-phosphate + CO2 [RHEA:12605]

Pathway: 1-deoxy-D-xylulose 5-phosphate biosynthesis (metabolic intermediate biosynthesis) in Sphingomonas parva (ex Maeng et al. 2020).
